# Sulfur metabolism - Thermococcus gorgonarius
KEGG pathway tgg00920
Organism: Thermococcus gorgonarius (Prokaryotes > Archaea > Methanobacteriota > Thermococcus)
Projected from a reference pathway through KEGG orthologs, so not all of it need apply to this organism.
Class: Metabolism > Energy metabolism

Sulfur is an essential element for life and the metabolism of organic sulfur compounds plays an important role in the global sulfur cycle. Sulfur occurs in various oxidation states ranging from +6 in sulfate to -2 in sulfide (H2S). Sulfate reduction can occur in both an energy consuming assimilatory pathway and an energy producing dissimilatory pathway. The assimilatory pathway, which is found in a wide range of organisms, produces reduced sulfur compounds for the biosynthesis of S-containing amino acids and does not lead to direct excretion of sulfide. In the dissimilatory pathway, which is restricted to obligatory anaerobic bacterial and archaeal lineages, sulfate (or sulfur) is the terminal electron acceptor of the respiratory chain producing large quantities of inorganic sulfide. Both pathways start from the activation of sulfate by reaction with ATP to form adenylyl sulfate (APS). In the assimilatory pathway APS is converted to 3'-phosphoadenylyl sulfate (PAPS) and then reduced to sulfite, and sulfite is further reduced to sulfide by the assimilatory sulfite reductase. In the dissimilatory pathway APS is directly reduced to sulfite, and sulfite is further reduced to sulfide by the dissimilatory sulfite reductase. The capacity for oxidation of sulfur is quite widespread among bacteria and archaea, comprising phototrophs and chemolithoautotrophs. The SOX (sulfur-oxidation) system is a well-known sulfur oxidation pathway and is found in both photosynthetic and non-photosynthetic sulfur-oxidizing bacteria. Green sulfur bacteria and purple sulfur bacteria carry out anoxygenic photosynthesis with reduced sulfur compounds such as sulfide and elemental sulfur, as well as thiosulfate (in some species with the SOX system), as the electron donor for photoautotrophic growth. In some chemolithoautotrophic sulfur oxidizers (such as Thiobacillus denitrificans), it has been suggested that dissimilatory sulfur reduction enzymes operate in the reverse direction, forming a sulfur oxidation pathway from sulfite to APS and then to sulfate.

Assimilatory sulfate reduction, sulfate => H2S (module M00176, partly present):
(1) Sulfate <=> Adenylyl sulfate. ATP + Sulfate <=> Diphosphate + Adenylyl sulfate (R00529, EC 2.7.7.4). Catalysed by sulfate adenylyltransferase: A3K92_07280.
(2) Adenylyl sulfate => 3'-Phosphoadenylyl sulfate. ATP + Adenylyl sulfate <=> ADP + 3'-Phosphoadenylyl sulfate (R00509, EC 2.7.1.25). Catalysed by adenylylsulfate kinase: A3K92_07295.
(3) 3'-Phosphoadenylyl sulfate => Sulfite. Thioredoxin + 3'-Phosphoadenylyl sulfate <=> Thioredoxin disulfide + Sulfite + Adenosine 3',5'-bisphosphate (R02021, EC 1.8.4.8). Catalysed by phosphoadenosine phosphosulfate reductase: A3K92_06755.
(4) Sulfite <=> Hydrogen sulfide. Reaction R00858 or R00859. No gene is listed for this step.

Further reactions:
* 3'-Phosphoadenylyl sulfate => Adenylyl sulfate. 3'-Phosphoadenylyl sulfate + H2O <=> Adenylyl sulfate + Orthophosphate (R00508, EC 3.1.3.7). Catalysed by bifunctional oligoribonuclease and PAP phosphatase NrnA: A3K92_03690.
* Polysulfide => Polysulfide + Hydrogen sulfide. Hydrogen + Polysulfide(n) <=> Hydrogen sulfide + Polysulfide(n-1) (R10390, EC 1.12.98.4). Catalysed by sulfhydrogenase subunit alpha: A3K92_08480; sulfhydrogenase subunit delta: A3K92_08485; sulfhydrogenase subunit gamma (sulfur reductase): A3K92_08490; sulfhydrogenase subunit beta (sulfur reductase): A3K92_08495.

Modules complete in this genome:
* Sulfur reduction, sulfur => sulfide (M00986)
